MapMan bin: Cell wall organisation > cellulose > cellulose synthase complex (CSC) > CSC components > class-A endo-1,4-beta-glucanase (KOR)
Species: Fragaria vesca
Database: MapMan bin assignment (PLAZA 5.0)
Identifier: 21.1.1.1.2
Parent bin: Cell wall organisation > cellulose > cellulose synthase complex (CSC) > CSC components

Genes assigned to this bin (2):
- FvH4_5g27130
- FvH4_5g11730
